MapMan bin: Lipid metabolism > phytosterol biosynthesis > phytosterol C4-demethylation complex > sterone ketoreductase component SKR
Species: Panicum hallii
Database: MapMan bin assignment (PLAZA 5.0)
Identifier: 5.5.2.4
Parent bin: Lipid metabolism > phytosterol biosynthesis > phytosterol C4-demethylation complex

Genes assigned to this bin (4):
Pahal.1G429400, Pahal.2G038300, Pahal.9G231400, Pahal.9G231600
